Phospholipid metabolism in Acetoanaerobium noterae

Class: Lipid metabolism. Proteins placed by automatic annotation (unreviewed entries).

Member: acyl phosphate:glycerol-3-phosphate acyltransferase (EC 2.3.1.275). Genes: plsY (SAMN02745120_0664, A0A1T5A1I6)
  an acyl phosphate + sn-glycerol 3-phosphate = a 1-acyl-sn-glycero-3-phosphate + phosphate [RHEA:34075]
Member: phosphate acyltransferase (EC 2.3.1.274). Genes: plsX (SAMN02745120_2212, A0A1T5CJ51)
  a fatty acyl-[ACP] + phosphate = an acyl phosphate + holo-[ACP] [RHEA:42292]
